L-methionine biosynthesis via de novo pathway in Conexibacter arvalis

Class: Amino-acid biosynthesis. Proteins placed by automatic annotation (unreviewed entries).

Sub-pathway: L-homoserine from L-aspartate
Step 1 of 3: aspartate kinase (EC 2.7.2.4). Genes: BDZ31_001262 (A0A840I9V0)
  L-aspartate + ATP = 4-phospho-L-aspartate + ADP [RHEA:23776]
Step 2 of 3: aspartate-semialdehyde dehydrogenase (EC 1.2.1.11). Genes: asd (BDZ31_001263, A0A840ICL8)
  L-aspartate 4-semialdehyde + phosphate + NADP(+) = 4-phospho-L-aspartate + NADPH + H(+) [RHEA:24284]
Step 3 of 3: homoserine dehydrogenase (EC 1.1.1.3). Genes: BDZ31_002146 (A0A840IF43)
  L-homoserine + NAD(+) = L-aspartate 4-semialdehyde + NADH + H(+) [RHEA:15757]
  L-homoserine + NADP(+) = L-aspartate 4-semialdehyde + NADPH + H(+) [RHEA:15761]

Sub-pathway: L-methionine from L-homocysteine (MetH route)
Step 1 of 1: methionine synthase (EC 2.1.1.13). Genes: BDZ31_002277 (A0A840IEN2)
  (6S)-5-methyl-5,6,7,8-tetrahydrofolate + L-homocysteine = (6S)-5,6,7,8-tetrahydrofolate + L-methionine [RHEA:11172]

Sub-pathway: O-succinyl-L-homoserine from L-homoserine
Step 1 of 1: homoserine O-succinyltransferase (EC 2.3.1.46). Genes: metXS (BDZ31_004686, A0A840IIZ2)
  L-homoserine + succinyl-CoA = O-succinyl-L-homoserine + CoA [RHEA:22008]
